Lysine degradation - Allosaccharopolyspora coralli
KEGG pathway sace00310
Organism: Allosaccharopolyspora coralli (Prokaryotes > Bacteria > Actinomycetota > Allosaccharopolyspora)
Derived from the reference map by orthology, which does not show that the pathway is active here.
Class: Metabolism > Amino acid metabolism

## Reactions
  5-Oxopentanoate <=> Glutarate. 5-Oxopentanoate + NAD+ + H2O <=> Glutarate + NADH + H+ (R02401, EC 1.2.1.20). Catalysed by succinate-semialdehyde dehydrogenase / glutarate-semialdehyde dehydrogenase: GIY23_10605, GIY23_06005.
  (S)-2-Hydroxyglutarate => 2-Oxoglutarate. (S)-2-Hydroxyglutarate + Quinone <=> 2-Oxoglutarate + Hydroquinone (R12217, EC 1.1.5.13). Catalysed by (S)-2-hydroxyglutarate dehydrogenase: lhgO (GIY23_19915).
  Glutaryl-CoA => Crotonoyl-CoA. Glutaryl-CoA + Electron-transferring flavoprotein <=> Crotonoyl-CoA + Reduced electron-transferring flavoprotein + CO2 (R02488, EC 1.3.8.6). Catalysed by glutaryl-CoA dehydrogenase: GIY23_08450.
  Crotonoyl-CoA => (S)-3-Hydroxybutanoyl-CoA. (S)-3-Hydroxybutanoyl-CoA <=> Crotonoyl-CoA + H2O (R03026, EC 4.2.1.17). Catalysed by enoyl-CoA hydratase: GIY23_17845; 3-hydroxyacyl-CoA dehydrogenase / enoyl-CoA hydratase / 3-hydroxybutyryl-CoA epimerase: GIY23_18360.
  (S)-3-Hydroxybutanoyl-CoA <=> Acetoacetyl-CoA. (S)-3-Hydroxybutanoyl-CoA + NAD+ <=> Acetoacetyl-CoA + NADH + H+ (R01975, EC 1.1.1.35). Catalysed by 3-hydroxyacyl-CoA dehydrogenase / enoyl-CoA hydratase / 3-hydroxybutyryl-CoA epimerase: GIY23_18360.
  Acetoacetyl-CoA => Acetyl-CoA. 2 Acetyl-CoA <=> CoA + Acetoacetyl-CoA (R00238, EC 2.3.1.9). Catalysed by acetyl-CoA C-acetyltransferase: GIY23_18365, GIY23_17075, GIY23_17935, GIY23_22200, GIY23_05290, GIY23_13295, GIY23_13315, GIY23_13445, GIY23_03780.
  Enzyme N6-(dihydrolipoyl)lysine => Enzyme N6-(lipoyl)lysine. Enzyme N6-(dihydrolipoyl)lysine + NAD+ <=> Enzyme N6-(lipoyl)lysine + NADH + H+ (R07618, EC 1.8.1.4). Catalysed by dihydrolipoyl dehydrogenase: lpdA (GIY23_15780), lpdA (GIY23_07495).
  (S)-5-Amino-3-oxohexanoic acid => Acetoacetate + L-3-Aminobutyryl-CoA. (S)-5-Amino-3-oxohexanoic acid + Acetyl-CoA <=> L-3-Aminobutyryl-CoA + Acetoacetate (R10564, EC 2.3.1.247). Catalysed by 3-keto-5-aminohexanoate cleavage enzyme: GIY23_21560.
  4-Trimethylammoniobutanal => 4-Trimethylammoniobutanoate. 4-Trimethylammoniobutanal + NAD+ + H2O <=> 4-Trimethylammoniobutanoate + NADH + H+ (R03283, EC 1.2.1.3). Catalysed by aldehyde dehydrogenase (NAD+): GIY23_19315, GIY23_13225.

## Compounds on the reference map, across all species
Acetyl-CoA; 2-Oxoglutarate; Glycine; Succinate; L-Lysine; Thiamin diphosphate; Butanoyl-CoA; Acetoacetate; 2-Oxoadipate; Acetoacetyl-CoA; L-Pipecolate; 5-Aminopentanoate; N6-(L-1,3-Dicarboxypropyl)-L-lysine; (S)-2,3,4,5-Tetrahydropyridine-2-carboxylate; Carnitine; Glutarate; Glutaryl-CoA; D-Lysine; Crotonoyl-CoA; L-2-Aminoadipate; 5-Aminopentanamide; (R)-2-Hydroxyglutarate; (3S)-3,6-Diaminohexanoate; (S)-3-Hydroxybutanoyl-CoA; 4-Trimethylammoniobutanal; 4-Trimethylammoniobutanoate; (3S,5S)-3,5-Diaminohexanoate; Procollagen 5-hydroxy-L-lysine; (3S)-3-Hydroxy-N6,N6,N6-trimethyl-L-lysine; Cadaverine; Protein lysine; N6-Acetyl-L-lysine; 5-Acetamidopentanoate; (S)-2-Hydroxyglutarate; 6-Amino-2-oxohexanoate; 5-Oxopentanoate; 5-Phosphooxy-L-lysine; (S)-5-Amino-3-oxohexanoic acid; N6,N6,N6-Trimethyl-L-lysine; D-Lysopine; L-2-Aminoadipate 6-semialdehyde; Delta1-Piperideine-2-carboxylate; 5-(D-Galactosyloxy)-L-lysine-procollagen; (2R,5S)-2,5-Diaminohexanoate; L-3-Aminobutyryl-CoA; Protein N6-methyl-L-lysine; Protein N6,N6-dimethyl-L-lysine; Protein N6,N6,N6-trimethyl-L-lysine; 6-Acetamido-2-oxohexanoate; 2-Amino-5-oxohexanoate; [Dihydrolipoyllysine-residue succinyltransferase] S-glutaryldihydrolipoyllysine; 5-Aminopentanal; Enzyme N6-(lipoyl)lysine; Enzyme N6-(dihydrolipoyl)lysine; L-Hydroxylysine; 4-Carboxy-1-hydroxybutyryl-ThPP

## Related pathways
  Citrate cycle (TCA cycle); Lysine biosynthesis; Penicillin and cephalosporin biosynthesis; Biotin metabolism
